Fatty Acid Degradation in Blattabacterium sp. (Blaberus giganteus)
Subsystem of KBase model GCF_000262715.1, a genome-scale metabolic model of Blattabacterium sp. (Blaberus giganteus). It holds 3 reactions.
The model file names no subsystems; reactions are grouped by the subsystem or pathway that their identifiers have in BiGG, VMH, KEGG or MetaCyc, so a group may be only a fragment of its pathway.

1. Acetyl-CoA:acetyl-CoA C-acetyltransferase (rxn00178_c0), EC 2.3.1.9
   2 Acetyl-CoA => CoA + Acetoacetyl-CoA  (cytosol)

2. Fatty acid oxidation (double bond on odd num. carbon), peroxisomal (rxn09467_c0)
   8 NADH + 9 Acetyl-CoA + 7 H2O2 + 9 H+ => 8 H2O + 8 NAD + 7 O2 + 8 CoA + Octadecenoyl-CoA  (cytosol)

3. Fatty acid oxidation (double bond on odd num. carbon), peroxisomal (rxn09471_c0)
   6 NADH + 7 Acetyl-CoA + 5 H2O2 + 7 H+ => 6 H2O + 6 NAD + 5 O2 + 6 CoA + Tetradecenoyl-CoA  (cytosol)